Organism: Persicirhabdus sediminis. Proteins placed by automatic annotation (unreviewed entries).

Sub-pathway: L-cysteine from L-serine
Step 1 of 2: serine O-acetyltransferase (EC 2.3.1.30). Genes: cysE (JIN82_05975, A0A8J7MDM4)
  L-serine + acetyl-CoA = O-acetyl-L-serine + CoA [RHEA:24560]

Pathway: L-cysteine biosynthesis (amino-acid biosynthesis) in Persicirhabdus sediminis.
